A KEGG organism pathway
Organism: Cebidichthys violaceus (monkeyface prickleback) (Eukaryotes > Animals > Fishes > other Teleostei)
Derived from the reference map by orthology, which does not show that the pathway is active here.

[Reactions]
- 2-Oxo-3-hydroxy-4-phosphobutanoate <=> O-Phospho-4-hydroxy-L-threonine. O-Phospho-4-hydroxy-L-threonine + 2-Oxoglutarate <=> 2-Oxo-3-hydroxy-4-phosphobutanoate + L-Glutamate (R05085, EC 2.6.1.52). Catalysed by phosphoserine aminotransferase: psat1 (137867040).
- Pyridoxine phosphate => Pyridoxal phosphate. Pyridoxine phosphate + Oxygen <=> Hydrogen peroxide + Pyridoxal phosphate (R00278, EC 1.4.3.5). Catalysed by pyridoxamine 5'-phosphate oxidase: pnpo (137891963).
- Pyridoxal => Pyridoxal phosphate. ATP + Pyridoxal <=> ADP + Pyridoxal phosphate (R00174, EC 2.7.1.35). Catalysed by pyridoxine kinase: 137888617, 137892571.
- Pyridoxal phosphate => Pyridoxal. Pyridoxal phosphate + H2O <=> Pyridoxal + Orthophosphate (R00173, EC 3.1.3.74). Catalysed by pyridoxal phosphatase: pdxp (137867060); pyridoxal phosphate phosphatase PHOSPHO2: phospho2 (137872483).
- Pyridoxal => 4-Pyridoxate. Pyridoxal + Oxygen + H2O <=> 4-Pyridoxate + Hydrogen peroxide (R01709, EC 1.2.3.1). Catalysed by aldehyde oxidase: aox6 (137878899).
- Pyridoxine <=> Pyridoxal. Pyridoxine + Oxygen <=> Pyridoxal + Hydrogen peroxide (R01711, EC 1.4.3.5). Catalysed by pyridoxamine 5'-phosphate oxidase: pnpo.
- Pyridoxine => Pyridoxine phosphate. ATP + Pyridoxine <=> ADP + Pyridoxine phosphate (R01909, EC 2.7.1.35). Catalysed by pyridoxine kinase: 137888617, 137892571.
- Pyridoxine phosphate => Pyridoxine. Pyridoxine + Orthophosphate <=> Pyridoxine phosphate + H2O (R01911, EC 3.1.3.74). Catalysed by pyridoxal phosphatase: pdxp; pyridoxal phosphate phosphatase PHOSPHO2: phospho2.
- Pyridoxamine phosphate => Pyridoxal phosphate. Pyridoxamine phosphate + H2O + Oxygen <=> Pyridoxal phosphate + Ammonia + Hydrogen peroxide (R00277, EC 1.4.3.5). Catalysed by pyridoxamine 5'-phosphate oxidase: pnpo.
- Pyridoxamine <=> Pyridoxal. Pyridoxamine + H2O + Oxygen <=> Pyridoxal + Ammonia + Hydrogen peroxide (R01710, EC 1.4.3.5). Catalysed by pyridoxamine 5'-phosphate oxidase: pnpo.
- Pyridoxamine => Pyridoxamine phosphate. ATP + Pyridoxamine <=> ADP + Pyridoxamine phosphate (R02493, EC 2.7.1.35). Catalysed by pyridoxine kinase: 137888617, 137892571.
- Pyridoxamine phosphate => Pyridoxamine. Pyridoxamine + Orthophosphate <=> Pyridoxamine phosphate + H2O (R02494, EC 3.1.3.74). Catalysed by pyridoxal phosphatase: pdxp; pyridoxal phosphate phosphatase PHOSPHO2: phospho2.

This pathway is Vitamin B6 metabolism - Cebidichthys violaceus (monkeyface prickleback).
KEGG pathway cve00750
Class: Metabolism > Metabolism of cofactors and vitamins
